# Pabpc4
Organism: Mus musculus (translated from human by orthology)
Evidence: text mining, prediction, high-throughput screens or automatic expansion of pathway diagrams; not curated as such by hand
Identifier: A3KFU5

Text-mined or predicted regulation:
- Atf2 (Cyclic AMP-dependent transcription factor ATF-2) induces transcription of Pabpc4 [ExTRI; PMID 16129666, 18083832]
- Transcription factors without a cited paper, each regulates transcription of Pabpc4: Cebpa, Ctcf, E2f4, Egr1, Ets1, Fos, Foxp1, Hnf4a, Stat1, Tfap2c, Vdr [PAZAR, DoRothEA confidence D]; Smad5 [ReMap, DoRothEA confidence D]